Organism: Methanobacterium paludis. Proteins placed by automatic annotation (unreviewed entries).

Sub-pathway: L-tryptophan from chorismate
Step 1 of 5: anthranilate synthase (EC 4.1.3.27). Genes: trpE (MSWAN_0590, F6D5L1)
  chorismate + L-glutamine = anthranilate + pyruvate + L-glutamate + H(+) [RHEA:21732]
Step 2 of 5: anthranilate phosphoribosyltransferase (EC 2.4.2.18). Genes: trpD (MSWAN_0596, F6D5L7)
  N-(5-phospho-beta-D-ribosyl)anthranilate + diphosphate = 5-phospho-alpha-D-ribose 1-diphosphate + anthranilate [RHEA:11768]
Step 3 of 5: phosphoribosylanthranilate isomerase (EC 5.3.1.24). Genes: trpF (MSWAN_0593, F6D5L4)
  N-(5-phospho-beta-D-ribosyl)anthranilate = 1-(2-carboxyphenylamino)-1-deoxy-D-ribulose 5-phosphate [RHEA:21540]
Step 4 of 5: indole-3-glycerol-phosphate synthase (EC 4.1.1.48). Genes: MSWAN_0592 (F6D5L3)
  1-(2-carboxyphenylamino)-1-deoxy-D-ribulose 5-phosphate + H(+) = (1S,2R)-1-C-(indol-3-yl)glycerol 3-phosphate + CO2 + H2O [RHEA:23476]
Step 5 of 5: tryptophan synthase (EC 4.2.1.20). Genes: trpB (MSWAN_0594, F6D5L5), trpA (MSWAN_0595, F6D5L6), trpB (MSWAN_0018, F6D7C4)
  (1S,2R)-1-C-(indol-3-yl)glycerol 3-phosphate + L-serine = D-glyceraldehyde 3-phosphate + L-tryptophan + H2O [RHEA:10532]

Pathway: L-tryptophan biosynthesis (amino-acid biosynthesis) in Methanobacterium paludis.
